Biotin biosynthesis in Acetobacter pasteurianus IFO 3283-01

Genome GCF_000010825.1 (Alphaproteobacteria); 6 of 8 orthologous groups present.

- UbiE, Ubiquinone/menaquinone biosynthesis C-methylase UbiE/MenG (COG2226): APA01_RS02355 (WP_012812490.1, 365 aa), APA01_RS03230 (WP_003622517.1, 201 aa), APA01_RS05660 (WP_012812852.1, 291 aa), APA01_RS06240 (WP_003625501.1, 260 aa), APA01_RS08540 (WP_014456977.1, 265 aa)
- BioF, 7-keto-8-aminopelargonate synthetase (COG0156; EC 2.3.1.47): APA01_RS00205 (WP_012812273.1, 435 aa), APA01_RS05510 (WP_003623010.1, 393 aa), APA01_RS08130 (WP_014456926.1, 404 aa)
  6-carboxyhexanoyl-[ACP] + L-alanine + H(+) = (8S)-8-amino-7-oxononanoate + holo-[ACP] + CO2
- BioA, Adenosylmethionine-8-amino-7-oxononanoate aminotransferase (COG0161; EC 2.6.1.62): APA01_RS05505 (WP_003623008.1, 432 aa), APA01_RS10965 (WP_014457322.1, 449 aa)
  (8S)-8-amino-7-oxononanoate + S-adenosyl-L-methionine = S-adenosyl-4-methylsulfanyl-2-oxobutanoate + (7R,8S)-7,8-diammoniononanoate
- BioD, Dethiobiotin synthetase (COG0132; EC 6.3.3.3): APA01_RS05520 (WP_003623013.1, 465 aa)
  (7R,8S)-7,8-diammoniononanoate + CO2 + ATP = (4R,5S)-dethiobiotin + ADP + phosphate + 3 H(+)
- BioB, Biotin synthase (COG0502; EC 2.8.1.6): APA01_RS05855 (WP_012812877.1, 336 aa)
  (4R,5S)-dethiobiotin + (sulfur carrier)-SH + 2 reduced [2Fe-2S]-[ferredoxin] + 2 S-adenosyl-L-methionine = (sulfur carrier)-H + biotin + 2 5'-deoxyadenosine + 2 L-methionine + 2 oxidized [2Fe-2S]-[ferredoxin]
- BirA2, Biotin-protein ligase (COG0340; EC 6.3.4.15): APA01_RS08260 (WP_014456940.1, 247 aa)
  biotin + L-lysyl-[protein] + ATP = N(6)-biotinyl-L-lysyl-[protein] + AMP + diphosphate + H(+)
Not found in this genome: CypX (COG2124), BioW (COG1424)
